Fatty Acid Metabolism in Eubacterium ruminantium ATCC 17233
Subsystem of EMBL GEMs Eubacterium ruminantium ATCC 17233, a genome-scale metabolic model of Eubacterium ruminantium ATCC 17233. It holds 5 reactions.
The model file names no subsystems; reactions are grouped by the subsystem or pathway that their identifiers have in BiGG, VMH, KEGG or MetaCyc, so a group may be only a fragment of its pathway.

reaction | equation | compartment | EC | gene rule | PMID
Palmitoyl CoA desaturase  n C160CoA   n C161CoA | H+ + NADPH + O2 + Palmitoyl-CoA (n-C16:0CoA) -> 2 H2O + Hexadecenoyl-CoA (n-C16:1CoA) + NADP+ | cytosol | 1.14.19.1 | - | -
Fatty acid oxidation (tetradecanoate) | ATP + 7 CoA + 6 FAD + 6 H2O + 6 NAD+ + Tetradecanoate (n-C14:0) -> 7 Acetyl-CoA + AMP + 6 FADH2 + 6 H+ + 6 NADH + Diphosphate | cytosol | - | - | -
PLIPA1E160 | H2O + Phosphatidylethanolamine (dihexadecanoyl, n-C16:0) -> 2-Acyl-sn-glycero-3-phosphoethanolamine (n-C16:0) + H+ + Hexadecanoate (n-C16:0) | cytosol | 3.1.1.32 | - | -
Fatty acid oxidation (n-C16:0) | ATP + 8 CoA + 7 FAD + 7 H2O + Hexadecanoate (n-C16:0) + 7 NAD+ -> 8 Acetyl-CoA + AMP + 7 FADH2 + 7 H+ + 7 NADH + Diphosphate | cytosol | - | - | -
PLIPA1E180 | H2O + Phosphatidylethanolamine (dioctadecanoyl, n-C18:0) -> 2-Acyl-sn-glycero-3-phosphoethanolamine (n-C18:0) + H+ + Octadecanoate (n-C18:0) | cytosol | 3.1.1.32 | - | -